Pectin degradation in Paucilactobacillus vaccinostercus DSM 20634

Class: Glycan metabolism. Proteins placed by automatic annotation (unreviewed entries).

Sub-pathway: 2-dehydro-3-deoxy-D-gluconate from pectin
Step 4 of 5: 5-dehydro-4-deoxy-D-glucuronate isomerase (EC 5.3.1.17). Genes: kduI (FC26_GL000031, A0A0R2A6F8)
  5-dehydro-4-deoxy-D-glucuronate = 3-deoxy-D-glycero-2,5-hexodiulosonate [RHEA:23896]
